Pathway: Folate biosynthesis - Porphyromonas somerae
KEGG pathway psoe00790
Organism: Porphyromonas somerae (Prokaryotes > Bacteria > Bacteroidota > Porphyromonas)
Genes are placed on KEGG's reference pathway by orthology. The organism may not use every step.
Class: Metabolism > Metabolism of cofactors and vitamins

## PreQ1 biosynthesis, GTP => 7-Aminomethyl-7-deazaguanine (module M00988, complete in this genome)
1. GTP => Formamidopyrimidine nucleoside triphosphate. GTP + H2O <=> Formamidopyrimidine nucleoside triphosphate (R00428, EC 3.5.4.16). Catalysed by GTP cyclohydrolase IA: folE (CE91St14_12580).
2. Formamidopyrimidine nucleoside triphosphate => 2,5-Diaminopyrimidine nucleoside triphosphate. Formamidopyrimidine nucleoside triphosphate + H2O <=> 2,5-Diaminopyrimidine nucleoside triphosphate + Formate (R05046, EC 3.5.4.16). Catalysed by GTP cyclohydrolase IA: folE.
3. 2,5-Diaminopyrimidine nucleoside triphosphate <=> 2,5-Diamino-6-(5'-triphosphoryl-3',4'-trihydroxy-2'-oxopentyl)-amino-4-oxopyrimidine (R05048, EC 3.5.4.16). Catalysed by GTP cyclohydrolase IA: folE.
4. 2,5-Diamino-6-(5'-triphosphoryl-3',4'-trihydroxy-2'-oxopentyl)-amino-4-oxopyrimidine => 7,8-Dihydroneopterin 3'-triphosphate. 7,8-Dihydroneopterin 3'-triphosphate + H2O <=> 2,5-Diamino-6-(5'-triphosphoryl-3',4'-trihydroxy-2'-oxopentyl)-amino-4-oxopyrimidine (R04639, EC 3.5.4.16). Catalysed by GTP cyclohydrolase IA: folE.
5. 7,8-Dihydroneopterin 3'-triphosphate => 6-Carboxy-5,6,7,8-tetrahydropterin. 7,8-Dihydroneopterin 3'-triphosphate + H2O <=> 6-Carboxy-5,6,7,8-tetrahydropterin + Acetaldehyde + Triphosphate (R09959, EC 4.1.2.50). Catalysed by 6-pyruvoyltetrahydropterin/6-carboxytetrahydropterin synthase: CE91St14_04620.
6. 6-Carboxy-5,6,7,8-tetrahydropterin => 7-Carboxy-7-carbaguanine. 6-Carboxy-5,6,7,8-tetrahydropterin <=> 7-Carboxy-7-carbaguanine + Ammonia (R10002, EC 4.3.99.3). Catalysed by 7-carboxy-7-deazaguanine synthase: queE (CE91St14_04610).
7. 7-Carboxy-7-carbaguanine => 7-Cyano-7-carbaguanine. 2 ATP + Ammonia + 7-Carboxy-7-carbaguanine <=> 2 AMP + 2 Diphosphate + 7-Cyano-7-carbaguanine (R09978, EC 6.3.4.20). Catalysed by 7-cyano-7-deazaguanine synthase: CE91St14_04630.
8. 7-Cyano-7-carbaguanine => 7-Aminomethyl-7-carbaguanine. 7-Aminomethyl-7-carbaguanine + 2 NADP+ <=> 7-Cyano-7-carbaguanine + 2 NADPH + 2 H+ (R07605, EC 1.7.1.13). Catalysed by 7-cyano-7-deazaguanine reductase: queF (CE91St14_21110).

## Tetrahydrofolate biosynthesis, GTP => THF (module M00126, partly present)
1. GTP => Formamidopyrimidine nucleoside triphosphate. Reaction R00428 (folE), as in step 1 of module M00988.
2. Formamidopyrimidine nucleoside triphosphate => 2,5-Diaminopyrimidine nucleoside triphosphate. Reaction R05046 (folE), as in step 2 of module M00988.
3. 2,5-Diaminopyrimidine nucleoside triphosphate => 2,5-Diamino-6-(5'-triphosphoryl-3',4'-trihydroxy-2'-oxopentyl)-amino-4-oxopyrimidine. Reaction R05048 (folE), as in step 3 of module M00988.
4. 2,5-Diamino-6-(5'-triphosphoryl-3',4'-trihydroxy-2'-oxopentyl)-amino-4-oxopyrimidine => 7,8-Dihydroneopterin 3'-triphosphate. Reaction R04639 (folE), as in step 4 of module M00988.
5. 7,8-Dihydroneopterin 3'-triphosphate => Dihydroneopterin phosphate. Reaction R04638. No gene is listed for this step.
6. Dihydroneopterin phosphate => 7,8-Dihydroneopterin. Reaction R04621. No gene is listed for this step.
- Alternative to steps 5-6: 7,8-Dihydroneopterin 3'-triphosphate => 7,8-Dihydroneopterin. 7,8-Dihydroneopterin 3'-triphosphate + 3 H2O <=> 7,8-Dihydroneopterin + 3 Orthophosphate (R04620, EC 3.1.3.1). Catalysed by alkaline phosphatase: CE91St14_12500.
7. 7,8-Dihydroneopterin => 6-(Hydroxymethyl)-7,8-dihydropterin. Reaction R03504. No gene is listed for this step.
8. 6-(Hydroxymethyl)-7,8-dihydropterin => 6-Hydroxymethyl-7,8-dihydropterin diphosphate. ATP + 6-(Hydroxymethyl)-7,8-dihydropterin <=> AMP + 6-Hydroxymethyl-7,8-dihydropterin diphosphate (R03503, EC 2.7.6.3). Catalysed by 2-amino-4-hydroxy-6-hydroxymethyldihydropteridine diphosphokinase: CE91St14_17030.
9. From the product of step 7: 6-(Hydroxymethyl)-7,8-dihydropterin => Dihydropteroate. 6-(Hydroxymethyl)-7,8-dihydropterin + 4-Aminobenzoate <=> Dihydropteroate + H2O (R03066, EC 2.5.1.15). Catalysed by dihydropteroate synthase: CE91St14_17360.
10. From the product of step 8: 6-Hydroxymethyl-7,8-dihydropterin diphosphate => Dihydropteroate. 6-Hydroxymethyl-7,8-dihydropterin diphosphate + 4-Aminobenzoate <=> Diphosphate + Dihydropteroate (R03067, EC 2.5.1.15). Catalysed by dihydropteroate synthase: CE91St14_17360.
11. Dihydropteroate => Dihydrofolate. ATP + Dihydropteroate + L-Glutamate <=> ADP + Orthophosphate + Dihydrofolate (R02237, EC 6.3.2.12, 6.3.2.17). Catalysed by dihydrofolate synthase / folylpolyglutamate synthase: CE91St14_18470.
12. Dihydrofolate <=> Tetrahydrofolate. Tetrahydrofolate + NAD+ <=> Dihydrofolate + NADH + H+ (R00936, EC 1.5.1.3). Catalysed by dihydrofolate reductase: folA (CE91St14_19330). Alternatively: Tetrahydrofolate + NADP+ <=> Dihydrofolate + NADPH + H+ (R00939, EC 1.5.1.3). Catalysed by dihydrofolate reductase: folA.

## Further reactions
- GTP => 2,5-Diamino-6-(5-phospho-D-ribosylamino)pyrimidin-4(3H)-one. GTP + 4 H2O <=> Formate + 2,5-Diamino-6-(5-phospho-D-ribosylamino)pyrimidin-4(3H)-one + 2 Orthophosphate (R00425, EC 3.5.4.25). Catalysed by 3,4-dihydroxy 2-butanone 4-phosphate synthase / GTP cyclohydrolase II: ribBA (CE91St14_04180).
- 7,8-Dihydroneopterin 3'-triphosphate => 6-Pyruvoyltetrahydropterin. 7,8-Dihydroneopterin 3'-triphosphate <=> 6-Pyruvoyltetrahydropterin + Triphosphate (R04286, EC 4.2.3.12). Catalysed by 6-pyruvoyltetrahydropterin/6-carboxytetrahydropterin synthase: CE91St14_04620.
- Dihydrofolate <=> Folate. Dihydrofolate + NAD+ <=> Folate + NADH + H+ (R02235, EC 1.5.1.3). Catalysed by dihydrofolate reductase: folA.
- Folate => Tetrahydrofolate. Tetrahydrofolate + 2 NAD+ <=> Folate + 2 NADH + 2 H+ (R00937, EC 1.5.1.3). Catalysed by dihydrofolate reductase: folA.
- Tetrahydrofolate <=> THF-L-glutamate. ATP + Tetrahydrofolate + L-Glutamate <=> ADP + Orthophosphate + THF-L-glutamate (R00942, EC 6.3.2.17). Catalysed by dihydrofolate synthase / folylpolyglutamate synthase: CE91St14_18470.
- Folate => Tetrahydrofolate. Tetrahydrofolate + 2 NADP+ <=> Folate + 2 NADPH + 2 H+ (R00940, EC 1.5.1.3). Catalysed by dihydrofolate reductase: folA.
- Dihydrofolate <=> Folate. Dihydrofolate + NADP+ <=> Folate + NADPH + H+ (R02236, EC 1.5.1.3). Catalysed by dihydrofolate reductase: folA.
- 7,8-Dihydrobiopterin => Tetrahydrobiopterin. Tetrahydrobiopterin + NADP+ <=> 7,8-Dihydrobiopterin + NADPH + H+ (R11765, EC 1.5.1.3). Catalysed by dihydrofolate reductase: folA.
- Chorismate => 4-Amino-4-deoxychorismate. Chorismate + L-Glutamine <=> 4-Amino-4-deoxychorismate + L-Glutamate (R01716, EC 2.6.1.85). Catalysed by para-aminobenzoate synthetase component I: CE91St14_11600.
- 4-Amino-4-deoxychorismate => 4-Aminobenzoate. 4-Amino-4-deoxychorismate <=> 4-Aminobenzoate + Pyruvate (R05553, EC 4.1.3.38). Catalysed by 4-amino-4-deoxychorismate lyase: CE91St14_11610.
- THF-polyglutamate <=> THF-polyglutamate. ATP + THF-polyglutamate(n) + L-Glutamate <=> ADP + Orthophosphate + THF-polyglutamate(n+1) (R04241, EC 6.3.2.17). Catalysed by dihydrofolate synthase / folylpolyglutamate synthase: CE91St14_18470.

## Modules complete in this genome
- PreQ1 biosynthesis, GTP => 7-Aminomethyl-7-deazaguanine (M00988)
